L-tryptophan degradation via kynurenine pathway in Xanthomonas albilineans GPE PC73

Class: Amino-acid degradation. Proteins placed by automatic annotation (unreviewed entries).

Sub-pathway: L-kynurenine from L-tryptophan
Step 1 of 2: tryptophan 2,3-dioxygenase (EC 1.13.11.11). Genes: kynA (XALc_2742, D2UFQ8)
  L-tryptophan + O2 = N-formyl-L-kynurenine [RHEA:24536]
